Organism: Rattus norvegicus (translated from human by orthology)

Regulation collected from pathway and interaction resources:
A0A0G2JSI8 regulates transcription of [this gene product] [HTRIdb; PMID 20610535]
Foxp3 regulates transcription of [this gene product] [HTRIdb; PMID 20554955]
Klf8 induces transcription of [this gene product] [TRRUST, DoRothEA confidence D; PMID 17671186]
Binding partners, no direction known: A6IHU9 [KEGG]; A6ILF7 [KEGG]; Abl1 [DOMINO, SPIKE; PMID 17474147]; Nck1 [DOMINO, SPIKE; PMID 17474147]

Target: Slc22a3
Identifier: O88446
Protein name: Solute carrier family 22 member 3